RNA polymerase - Streptomyces griseoviridis
KEGG pathway sgd03020
Organism: Streptomyces griseoviridis (Prokaryotes > Bacteria > Actinomycetota > Streptomyces)
Derived from the reference map by orthology, which does not show that the pathway is active here.
Class: Genetic Information Processing > Transcription

Genes:
* rpoB (ELQ87_16000): DNA-directed RNA polymerase subunit beta [K03043; EC 2.7.7.6]
* ELQ87_15995: DNA-directed RNA polymerase subunit beta' [K03046; EC 2.7.7.6]
* ELQ87_15810: DNA-directed RNA polymerase subunit alpha [K03040; EC 2.7.7.6]
* ELQ87_32405: DNA-directed RNA polymerase subunit omega [K03060; EC 2.7.7.6]
